Streptomycin biosynthesis in Phytobacter ursingii
Subsystem of KBase model GCF_001022135.1, a genome-scale metabolic model of Phytobacter ursingii. It holds 6 reactions and 9 genes.
The model file names no subsystems; reactions are grouped by the subsystem or pathway that their identifiers have in BiGG, VMH, KEGG or MetaCyc, so a group may be only a fragment of its pathway.

reaction | equation | compartment | EC | gene rule | PMID
dTTP:alpha-D-glucose-1-phosphate thymidylyltransferase | Glucose-1-phosphate + TTP ⇌ PPi + dTDPglucose | cytosol | 2.7.7.24 | AB182_RS07895 | -
dTDPglucose 4,6-hydro-lyase | dTDPglucose → H2O + dTDP-4-oxo-6-deoxy-D-glucose | cytosol | 4.2.1.46 | AB182_RS07960 and AB182_RS07890 | -
dTDP-4-dehydro-6-deoxy-D-glucose 3,5-epimerase | dTDP-4-oxo-6-deoxy-D-glucose ⇌ dTDP-4-oxo-L-rhamnose | cytosol | 5.1.3.13 | AB182_RS07905 | -
dTDP-6-deoxy-L-mannose:NADP+ 4-oxidoreductase | NADP + dTDP-rhamnose ⇌ NADPH + H+ + dTDP-4-oxo-L-rhamnose | cytosol | 1.1.1.133 | AB182_RS07900 | -
1D-myo-Inositol 3-phosphate phosphohydrolase | H2O + Inositol 3-phosphate → Phosphate + L-Inositol | cytosol | 3.1.3.25 | AB182_RS05840 and AB182_RS14115 | -
ATP:D-glucose 6-phosphotransferase | ATP + D-Glucose ⇌ ADP + H+ + D-glucose-6-phosphate | cytosol | 2.7.1.1, 2.7.1.2 | AB182_RS06440 and AB182_RS24785 | -